One subsystem of EMBL GEMs Pseudorhodoplanes sinuspersici RIPI110, a genome-scale metabolic model of Pseudorhodoplanes sinuspersici RIPI110: 6 reactions and 2 genes.
The model file names no subsystems; reactions are grouped by the subsystem or pathway that their identifiers have in BiGG, VMH, KEGG or MetaCyc, so a group may be only a fragment of its pathway.

- Cyanate [extracellular space] + H+ [extracellular space] => Cyanate [cytosol] + H+ [cytosol]. Cyanate transport via proton symport, no gene assigned.
- D-Galactarate [extracellular space] + H+ [extracellular space] <=> D-Galactarate [cytosol] + H+ [cytosol]. D-galactarte transport via proton symport, reversible, no gene assigned.
- 4-Aminobutanoate [cytosol] + L-Glutamate [extracellular space] <=> L-Glutamate [cytosol] + 4-Aminobutanoate [extracellular space]. 4-aminobutyrate/glutamate antiport, no gene assigned.
- 3-hydroxycinnamic acid [extracellular space] + H+ [extracellular space] <=> 3-hydroxycinnamic acid [cytosol] + H+ [cytosol]. 3-hydroxycinnamic acid transport via proton symport, reversible, encoded by WP_086088849.1.
- 3-(3-hydroxy-phenyl)propionate [extracellular space] + H+ [extracellular space] <=> 3-(3-hydroxy-phenyl)propionate [cytosol] + H+ [cytosol]. 3-(3-hydroxyphenyl)propionate transport via proton symport, reversible, encoded by WP_086088849.1.
- H+ [extracellular space] + Phenylpropanoate [extracellular space] <=> H+ [cytosol] + Phenylpropanoate [cytosol]. 3-phenylpropionate transport via proton symport, reversible, encoded by WP_086089139.1.

Subsystem: Putative Transporters